Starch and sucrose metabolism - Tepidiforma flava
KEGG pathway tfla00500
Organism: Tepidiforma flava (Prokaryotes > Bacteria > Chloroflexota > Tepidiforma)
Derived from the reference map by orthology, which does not show that the pathway is active here.
Class: Metabolism > Carbohydrate metabolism

[Reactions]
  ADP-glucose => Amylose. ADP-glucose + Amylose <=> ADP + Amylose (R02421, EC 2.4.1.21). Catalysed by starch synthase: O0235_01895.
  D-Glucose 1-phosphate => UDP-glucose. UTP + D-Glucose 1-phosphate <=> Diphosphate + UDP-glucose (R00289, EC 2.7.7.9). Catalysed by UTP--glucose-1-phosphate uridylyltransferase: O0235_02260.
  Starch => D-Glucose 1-phosphate. Starch + Orthophosphate <=> Amylose + D-Glucose 1-phosphate (R02111, EC 2.4.1.1). Catalysed by glycogen phosphorylase: glgP (O0235_01885); 4-alpha-glucanotransferase: malQ (O0235_12420).
  D-Glucose => D-Glucose 6-phosphate. ATP + D-Glucose <=> ADP + D-Glucose 6-phosphate (R00299, EC 2.7.1.2). Catalysed by glucokinase: O0235_11145.
  D-Glucose 6-phosphate <=> D-Fructose 6-phosphate (R00771, EC 5.3.1.9). Catalysed by glucose-6-phosphate isomerase: O0235_12415; glucose/mannose-6-phosphate isomerase: O0235_11000.
  UDP-glucose + D-Glucose 6-phosphate => alpha,alpha'-Trehalose 6-phosphate. UDP-glucose + alpha-D-Glucose 6-phosphate <=> UDP + alpha,alpha'-Trehalose 6-phosphate (R02737, EC 2.4.1.15). Catalysed by trehalose 6-phosphate synthase: O0235_09085.
  alpha,alpha'-Trehalose 6-phosphate => alpha,alpha-Trehalose. alpha,alpha'-Trehalose 6-phosphate + H2O <=> alpha,alpha-Trehalose + Orthophosphate (R02778, EC 3.1.3.12). Catalysed by trehalose 6-phosphate phosphatase: otsB (O0235_09080).
  Cellobiose => D-Glucose. Cellobiose + H2O <=> 2 D-Glucose (R00306, EC 3.2.1.21). Catalysed by beta-glucosidase: O0235_11160.
  Cellodextrin => Cellobiose + D-Glucose. Cellodextrin + (n-2) H2O <=> (n-2) D-Glucose + Cellobiose (R02887, EC 3.2.1.21). Catalysed by beta-glucosidase: O0235_11160.
  Starch <=> Dextrin + Maltose (R02112, EC 3.2.1.1). Catalysed by maltose alpha-D-glucosyltransferase / alpha-amylase: O0235_10685.
  Maltose => D-Glucose. Maltose + H2O <=> 2 D-Glucose (R00028, EC 3.2.1.20). Catalysed by alpha-glucosidase: O0235_14315.
  Maltose <=> alpha,alpha-Trehalose (R01557, EC 5.4.99.16). Catalysed by maltose alpha-D-glucosyltransferase / alpha-amylase: O0235_10685.
  Maltose => D-Glucose + Amylose. Amylose + n D-Glucose <=> n Maltose (R05196, EC 2.4.1.25). Catalysed by 4-alpha-glucanotransferase: malQ.
  Maltodextrin => Maltose. Maltodextrin + H2O <=> Maltose (R11262, EC 3.2.1.1). Catalysed by maltose alpha-D-glucosyltransferase / alpha-amylase: O0235_10685.
  Sucrose => D-Glucose + D-Fructose. Sucrose + H2O <=> D-Fructose + D-Glucose (R00801, EC 3.2.1.20). Catalysed by alpha-glucosidase: O0235_14315.
  beta-D-Glucoside => D-Glucose. beta-D-Glucoside + H2O <=> D-Glucose + ROH (R03527, EC 3.2.1.21). Catalysed by beta-glucosidase: O0235_11160.
